A KEGG organism pathway
Organism: Candidatus Puniceispirillum marinum (Prokaryotes > Bacteria > Alphaproteobacteria > Puniceispirillum)
Derived from the reference map by orthology, which does not show that the pathway is active here.
Only part of this genome's gene assignments is listed here.

Genes:
- SAR116_0846: flagellar L-ring protein [K02393]
- SAR116_0857: putative anti-sigma-28 factor, FlgM [K02398]
- SAR116_0832: flagellar M-ring protein FliF [K02409]
- SAR116_0831: flagellar motor switch protein FliG [K02410]
- SAR116_0829: ATPase, FliI/YscN family [K02412; EC 7.4.2.8]
- SAR116_0827: flagellar hook-length control protein [K02414]
- SAR116_0826: flagellar basal body-associated protein FliL [K02415]
- SAR116_0822: flagellar biosynthetic protein FliP [K02419]

This pathway is Flagellar assembly - Candidatus Puniceispirillum marinum.
KEGG pathway apb02040
Class: Cellular Processes > Cell motility
